MapMan bin: Polyamine metabolism > spermidine biosynthesis > spermine synthase
Species: Ananas comosus
Database: MapMan bin assignment (PLAZA 5.0)
Identifier: 8.2.3
Parent bin: Polyamine metabolism > spermidine biosynthesis

Genes assigned to this bin (1):
- Aco000360
